Bacterial secretion system - Corynebacterium aquatimens
KEGG pathway caqm03070
Organism: Corynebacterium aquatimens (Prokaryotes > Bacteria > Actinomycetota > Corynebacterium)
Projected from a reference pathway through KEGG orthologs, so not all of it need apply to this organism.
Class: Environmental Information Processing > Membrane transport

## Genes
- CAQUA_05155: preprotein translocase subunit SecD [K03072]
- CAQUA_05160: preprotein translocase subunit SecF [K03074]
- CAQUA_01560: preprotein translocase subunit SecE [K03073]
- CAQUA_05460: preprotein translocase subunit SecG [K03075]
- CAQUA_09770: preprotein translocase subunit SecY [K03076]
- yidC1 (CAQUA_10870): Membrane protein insertase YidC precursor [K03217]
- yidC2 (CAQUA_11330): Membrane protein insertase YidC [K03217]
- CAQUA_05970: preprotein translocase subunit SecA [K03070; EC 7.4.2.8]
- CAQUA_09105: preprotein translocase subunit SecA [K03070; EC 7.4.2.8]
- ftsY (CAQUA_04285): Signal recognition particle receptor FtsY [K03110]
- ffh (CAQUA_04290): Signal recognition particle protein [K03106; EC 3.6.5.4]
- tatAd (CAQUA_05860): Sec-independent protein translocase protein TatAd [K03116]
- CAQUA_07280: sec-independent translocase [K03117]
- tatC (CAQUA_05865): Sec-independent protein translocase protein TatC [K03118]
